D-alanine biosynthesis in Bailinhaonella thermotolerans

Class: Amino-acid biosynthesis. Proteins placed by automatic annotation (unreviewed entries).

Sub-pathway: D-alanine from L-alanine
Step 1 of 1: alanine racemase (EC 5.1.1.1). Genes: alr (D5H75_32165, A0A3A4ADA3)
  L-alanine = D-alanine [RHEA:20249]
